XMP biosynthesis via salvage pathway in Pusillibacter faecalis

Class: Purine metabolism. Proteins placed by automatic annotation (unreviewed entries).

Sub-pathway: XMP from xanthine
Step 1 of 1: xanthine phosphoribosyltransferase (EC 2.4.2.22). Genes: xpt (MM59RIKEN_13400, A0A810QEB7)
  XMP + diphosphate = xanthine + 5-phospho-alpha-D-ribose 1-diphosphate [RHEA:10800]
